Organism: Agrilactobacillus composti DSM 18527 = JCM 14202. Proteins placed by automatic annotation (unreviewed entries).

Sub-pathway: phosphatidylglycerol from CDP-diacylglycerol
Step 1 of 2: CDP-diacylglycerol--glycerol-3-phosphate 1-phosphatidyltransferase (EC 2.7.8.5). Genes: FC83_GL001139 (X0PGC8)
  a CDP-1,2-diacyl-sn-glycerol + sn-glycerol 3-phosphate = a 1,2-diacyl-sn-glycero-3-phospho-(1'-sn-glycero-3'-phosphate) + CMP + H(+) [RHEA:12593]

Pathway: phosphatidylglycerol biosynthesis (phospholipid metabolism) in Agrilactobacillus composti DSM 18527 = JCM 14202.
